A KEGG organism pathway
Organism: Fructilactobacillus lindneri (Prokaryotes > Bacteria > Bacilli > Fructilactobacillus)
The steps and any description are KEGG's general ones. This genome's genes are matched to them by orthology.

[Reaction sequence 1]
1. UDP-glucose <=> UDP-alpha-D-galactose (R00291, EC 5.1.3.2). Catalysed by UDP-glucose 4-epimerase: AYR59_02860.
2. UDP-alpha-D-galactose <=> UDP-alpha-D-galactofuranose (R00505, EC 5.4.99.9). Catalysed by UDP-galactopyranose mutase: AYR59_02730.

[Further reactions]
D-Galactose <=> alpha-D-Galactose (R10619, EC 5.1.3.3). Catalysed by aldose 1-epimerase: AYR59_02100.
alpha-D-Glucose <=> alpha-D-Glucose 6-phosphate. ATP + alpha-D-Glucose <=> ADP + alpha-D-Glucose 6-phosphate (R01786, EC 2.7.1.2). Catalysed by glucokinase: AYR59_05810.
D-Glucose 1-phosphate <=> UDP-glucose. UTP + D-Glucose 1-phosphate <=> Diphosphate + UDP-glucose (R00289, EC 2.7.7.9). Catalysed by UTP--glucose-1-phosphate uridylyltransferase: AYR59_06990.
D-Glucose 1-phosphate <=> alpha-D-Glucose 6-phosphate (R00959, EC 5.4.2.2). Catalysed by phosphoglucomutase: AYR59_02850.

This pathway is Galactose metabolism - Fructilactobacillus lindneri.
KEGG pathway lle00052
Class: Metabolism > Carbohydrate metabolism

[Modules complete in this genome]
UDP-Galf biosynthesis, UDP-Glc => UDP-Galf (M01004)
